Target: Bdh2
Organism: Rattus norvegicus (translated from human by orthology)
Evidence: text mining, prediction, high-throughput screens or automatic expansion of pathway diagrams; not curated as such by hand
Identifier: A0A0A0MXX5

Text-mined or predicted regulation:
1. Transcription factors without a cited paper, each regulates transcription of Bdh2: A0A8I5ZMQ8 [ENCODE-proximal, PAZAR, DoRothEA confidence D]; Ets1 [PAZAR, DoRothEA confidence D]; Rad21 [ENCODE-proximal]